Molybdopterin biosynthesis in Marinobacter excellens LAMA 842

Class: Cofactor biosynthesis. Proteins placed by automatic annotation (unreviewed entries).

Member: molybdopterin synthase (EC 2.8.1.12). Genes: J122_2466 (A0A137S8Q1)
  2 [molybdopterin-synthase sulfur-carrier protein]-C-terminal-Gly-aminoethanethioate + cyclic pyranopterin phosphate + H2O = molybdopterin + 2 [molybdopterin-synthase sulfur-carrier protein]-C-terminal Gly-Gly + 2 H(+) [RHEA:26333]
Member: molybdopterin molybdotransferase (EC 2.10.1.1). Genes: J122_3310 (A0A137S593), J122_2468 (A0A137S8P6)
  adenylyl-molybdopterin + molybdate = Mo-molybdopterin + AMP + H(+) [RHEA:35047]
Member: GTP 3',8-cyclase (EC 4.1.99.22). Genes: moaA (J122_2581, A0A137S8G9)
  GTP + AH2 + S-adenosyl-L-methionine = (8S)-3',8-cyclo-7,8-dihydroguanosine 5'-triphosphate + 5'-deoxyadenosine + L-methionine + A + H(+) [RHEA:49576]
Member: cyclic pyranopterin monophosphate synthase (EC 4.6.1.17). Genes: moaC (J122_3081, A0A137S664)
  (8S)-3',8-cyclo-7,8-dihydroguanosine 5'-triphosphate = cyclic pyranopterin phosphate + diphosphate [RHEA:49580]
Other members. Genes: J122_2469 (A0A137S8P9), J122_2467 (A0A137S8Q0)
